YL32 (AGStecher/OMM12-Resource): L-lysine degradation V
Organism: Enterocloster clostridioformis
4 reactions and 6 genes.

reaction | equation | compartment | EC | gene rule | PMID
rxn02224_c0: L-2-Aminoadipate-6-semialdehyde:NAD(P)+ 6-oxidoreductase | PPi + alpha-Aminoadipoyl-C6-AMP -> ATP + L-2-Aminoadipate | cytosol | 1.2.1.31 | QQR01166_1 or QQR01167_1 or QQR01168_1 or QQR01368_1 | -
rxn01423_c0: L-2-Aminoadipate:2-oxoglutarate aminotransferase | 2-Oxoglutarate + L-2-Aminoadipate <-> L-Glutamate + 2-Oxoadipate | cytosol | 2.6.1.39 | QQR03154_1 or QQR03431_1 | -
rxn02226_c0: L-2-Aminoadipate-6-semialdehyde:NAD+ 6-oxidoreductase | H2O + NAD + 2-Aminoadipate 6-semialdehyde <-> 2 H+ + NADH + L-2-Aminoadipate | cytosol | 1.2.1.31 | QQR01166_1 or QQR01167_1 or QQR01168_1 or QQR01368_1 | -
rxn02227_c0: L-2-Aminoadipate-6-semialdehyde:NADP+ 6-oxidoreductase | H2O + NADP + 2-Aminoadipate 6-semialdehyde <-> 2 H+ + NADPH + L-2-Aminoadipate | cytosol | 1.2.1.31 | QQR01166_1 or QQR01167_1 or QQR01168_1 or QQR01368_1 | -

Genes: QQR03154_1, QQR03431_1, QQR01166_1, QQR01167_1, QQR01168_1, QQR01368_1